Organism: Caenorhabditis elegans
EC: 2.4.2.28
Copies in the complex: 3

Function:
Catalyzes the reversible phosphorylation of S-methyl-5'-thioadenosine (MTA) to adenine and 5-methylthioribose-1-phosphate. Involved in the breakdown of MTA, a major by-product of polyamine biosynthesis. Responsible for the first step in the methionine salvage pathway after MTA has been generated from S-adenosylmethionine. Has broad substrate specificity with 6-aminopurine nucleosides as preferred substrates.

Reactions catalysed:
5'-Methylthioadenosine + Phosphate => 5-Methylthioribose 1-phosphate + L-Methionine

Enzyme or complex: S-methyl-5'-thioadenosine phosphorylase (B0228.7, UniProt Q09438)